# Protein homeostasis > ubiquitin-proteasome system > ubiquitin-fold protein deconjugation > ubiquitin deconjugation > UBP deubiquitinase activities > deubiquitinase (UBP24)

Organism: Allium sativum
Source: MapMan bin assignment (PLAZA 5.0)

Genes assigned to this bin (1):
- Asa6G02005

Identifier: 19.2.3.1.1.9
Parent bin: Protein homeostasis > ubiquitin-proteasome system > ubiquitin-fold protein deconjugation > ubiquitin deconjugation > UBP deubiquitinase activities
